NAD phosphorylation and transhydrogenation

Organism: Shewanella oneidensis MR-1
Source: SONE211586Cyc 22.5 (computationally predicted pathway/genome database)

Reaction steps:
1. NAD+ + ATP => H+ + NADP+ + ADP (EC 2.7.1.23; NAD-KIN-RXN)
   enzyme: ATP-NAD kinase, encoded by SO_3077; located in cytosol
   enzyme: NAD kinase NadF, encoded by nadF (SO_1523); located in cytosol
2. NADP+ [in] + NADH [in] + H+ [out] => NADPH [in] + NAD+ [in] + H+ [in] (EC 1.6.1.5; TRANS-RXN0-277)
   enzyme: NAD(P) transhydrogenase alpha subunit PntA, encoded by pntA (SO_3740); located in inner membrane
   enzyme: NAD(P) transhydrogenase beta subunit PntB, encoded by pntB (SO_3741); located in inner membrane

Genes (4): SO_3077, nadF, pntA, pntB

Identifier: NADPHOS-DEPHOS-PWY-1
Pathway class: NAD Metabolism
Evidence: computational
